L-arabinose degradation via L-ribulose in Reinekea forsetii

Class: Carbohydrate degradation. Proteins placed by automatic annotation (unreviewed entries).

Sub-pathway: D-xylulose 5-phosphate from L-arabinose (bacterial route)
Step 1 of 3: L-arabinose isomerase (EC 5.3.1.4). Genes: araA (REIFOR_00789, A0A2K8KM92)
  beta-L-arabinopyranose = L-ribulose [RHEA:14821]
